Lysine biosynthesis - Methylibium petroleiphilum
KEGG pathway mpt00300
Organism: Methylibium petroleiphilum (Prokaryotes > Bacteria > Betaproteobacteria > Methylibium)
Genes are placed on KEGG's reference pathway by orthology. The organism may not use every step.
Class: Metabolism > Amino acid metabolism

Lysine biosynthesis, succinyl-DAP pathway, aspartate => lysine (module M00016, complete in this genome):
1) L-Aspartate => 4-Phospho-L-aspartate. ATP + L-Aspartate <=> ADP + 4-Phospho-L-aspartate (R00480, EC 2.7.2.4). Catalysed by aspartate kinase: Mpe_A2452.
2) 4-Phospho-L-aspartate => L-Aspartate 4-semialdehyde. L-Aspartate 4-semialdehyde + Orthophosphate + NADP+ <=> 4-Phospho-L-aspartate + NADPH + H+ (R02291, EC 1.2.1.11). Catalysed by aspartate-semialdehyde dehydrogenase: Mpe_A2161.
3) L-Aspartate 4-semialdehyde => (2S,4S)-4-Hydroxy-2,3,4,5-tetrahydrodipicolinate. L-Aspartate 4-semialdehyde + Pyruvate <=> (2S,4S)-4-Hydroxy-2,3,4,5-tetrahydrodipicolinate + H2O (R10147, EC 4.3.3.7). Catalysed by 4-hydroxy-tetrahydrodipicolinate synthase: Mpe_A2563.
4) (2S,4S)-4-Hydroxy-2,3,4,5-tetrahydrodipicolinate => 2,3,4,5-Tetrahydrodipicolinate. 2,3,4,5-Tetrahydrodipicolinate + NAD+ + H2O <=> (2S,4S)-4-Hydroxy-2,3,4,5-tetrahydrodipicolinate + NADH + H+ (R04198, EC 1.17.1.8). Catalysed by 4-hydroxy-tetrahydrodipicolinate reductase: Mpe_A0221. Alternatively: 2,3,4,5-Tetrahydrodipicolinate + NADP+ + H2O <=> (2S,4S)-4-Hydroxy-2,3,4,5-tetrahydrodipicolinate + NADPH + H+ (R04199, EC 1.17.1.8). Catalysed by 4-hydroxy-tetrahydrodipicolinate reductase: Mpe_A0221.
5) 2,3,4,5-Tetrahydrodipicolinate => N-Succinyl-2-L-amino-6-oxoheptanedioate. Succinyl-CoA + 2,3,4,5-Tetrahydrodipicolinate + H2O <=> CoA + N-Succinyl-2-L-amino-6-oxoheptanedioate (R04365, EC 2.3.1.117). Catalysed by 2,3,4,5-tetrahydropyridine-2,6-dicarboxylate N-succinyltransferase: Mpe_A1806.
6) N-Succinyl-2-L-amino-6-oxoheptanedioate <=> N-Succinyl-LL-2,6-diaminoheptanedioate. N-Succinyl-LL-2,6-diaminoheptanedioate + 2-Oxoglutarate <=> N-Succinyl-2-L-amino-6-oxoheptanedioate + L-Glutamate (R04475, EC 2.6.1.17). Catalysed by acetylornithine/N-succinyldiaminopimelate aminotransferase: Mpe_A3029; N-succinyldiaminopimelate aminotransferase: Mpe_A1807.
7) N-Succinyl-LL-2,6-diaminoheptanedioate => LL-2,6-Diaminoheptanedioate. N-Succinyl-LL-2,6-diaminoheptanedioate + H2O <=> Succinate + LL-2,6-Diaminoheptanedioate (R02734, EC 3.5.1.18). Catalysed by succinyl-diaminopimelate desuccinylase: Mpe_A1804, Mpe_A0775.
8) LL-2,6-Diaminoheptanedioate <=> meso-2,6-Diaminoheptanedioate (R02735, EC 5.1.1.7). Catalysed by diaminopimelate epimerase: Mpe_A3245.
9) meso-2,6-Diaminoheptanedioate => L-Lysine. meso-2,6-Diaminoheptanedioate <=> L-Lysine + CO2 (R00451, EC 4.1.1.20). Catalysed by diaminopimelate decarboxylase: Mpe_A3116.

Further reactions:
* 2-Oxoadipate <=> L-2-Aminoadipate. L-2-Aminoadipate + 2-Oxoglutarate <=> 2-Oxoadipate + L-Glutamate (R01939, EC 2.6.1.39). Catalysed by 2-aminoadipate transaminase: Mpe_A0186.
* meso-2,6-Diaminoheptanedioate => UDP-N-acetylmuramoyl-L-alanyl-gamma-D-glutamyl-meso-2,6-diaminopimelate. ATP + UDP-N-acetylmuramoyl-L-alanyl-D-glutamate + meso-2,6-Diaminoheptanedioate <=> ADP + Orthophosphate + UDP-N-acetylmuramoyl-L-alanyl-gamma-D-glutamyl-meso-2,6-diaminopimelate (R02788, EC 6.3.2.13). Catalysed by UDP-N-acetylmuramoyl-L-alanyl-D-glutamate--2,6-diaminopimelate ligase: Mpe_A0457.
* UDP-N-acetylmuramoyl-L-alanyl-gamma-D-glutamyl-meso-2,6-diaminopimelate => UDP-N-acetylmuramoyl-L-alanyl-D-glutamyl-6-carboxy-L-lysyl-D-alanyl-D-alanine. ATP + UDP-N-acetylmuramoyl-L-alanyl-gamma-D-glutamyl-meso-2,6-diaminopimelate + D-Alanyl-D-alanine <=> ADP + Orthophosphate + UDP-N-acetylmuramoyl-L-alanyl-D-glutamyl-6-carboxy-L-lysyl-D-alanyl-D-alanine (R04617, EC 6.3.2.10). Catalysed by UDP-N-acetylmuramoyl-tripeptide--D-alanyl-D-alanine ligase: Mpe_A0458.
* L-Homoserine <=> L-Aspartate 4-semialdehyde. L-Homoserine + NAD+ <=> L-Aspartate 4-semialdehyde + NADH + H+ (R01773, EC 1.1.1.3). Catalysed by homoserine dehydrogenase: Mpe_A1541.
* L-Homoserine <=> L-Aspartate 4-semialdehyde. L-Homoserine + NADP+ <=> L-Aspartate 4-semialdehyde + NADPH + H+ (R01775, EC 1.1.1.3). Catalysed by homoserine dehydrogenase: Mpe_A1541.

Modules complete in this genome:
* Lysine biosynthesis, succinyl-DAP pathway, aspartate => lysine (M00016)
